Pathway: Pantothenate and CoA biosynthesis - Defluviicoccus sp. SSA4
KEGG pathway dex00770
Organism: Defluviicoccus sp. SSA4 (Prokaryotes > Bacteria > Alphaproteobacteria > Defluviicoccus)
The steps and any description are KEGG's general ones. This genome's genes are matched to them by orthology.
Class: Metabolism > Metabolism of cofactors and vitamins

[Pantothenate biosynthesis, valine/L-aspartate => pantothenate (module M00119, complete in this genome)]
Step 1: L-Valine <=> 3-Methyl-2-oxobutanoic acid. L-Valine + 2-Oxoglutarate <=> 3-Methyl-2-oxobutanoic acid + L-Glutamate (R01214, EC 2.6.1.42). Catalysed by branched-chain amino acid aminotransferase: HWD60_16915.
Step 2: 3-Methyl-2-oxobutanoic acid => 2-Dehydropantoate. 5,10-Methylenetetrahydrofolate + 3-Methyl-2-oxobutanoic acid + H2O <=> Tetrahydrofolate + 2-Dehydropantoate (R01226, EC 2.1.2.11). Catalysed by 3-methyl-2-oxobutanoate hydroxymethyltransferase: panB (HWD60_11720).
Step 3: 2-Dehydropantoate <=> (R)-Pantoate. (R)-Pantoate + NADP+ <=> 2-Dehydropantoate + NADPH + H+ (R02472, EC 1.1.1.169). Catalysed by 2-dehydropantoate 2-reductase: panE (HWD60_05710).
Step 4: New starting compound: L-Aspartate => beta-Alanine. L-Aspartate <=> beta-Alanine + CO2 (R00489, EC 4.1.1.11). Catalysed by aspartate 1-decarboxylase: HWD60_16015.
Step 5: (R)-Pantoate + beta-Alanine => Pantothenate. ATP + (R)-Pantoate + beta-Alanine <=> AMP + Diphosphate + Pantothenate (R02473, EC 6.3.2.1). Catalysed by pantoate--beta-alanine ligase: HWD60_11725.

[Coenzyme A biosynthesis, pantothenate => CoA (module M00120, complete in this genome)]
Step 1: Pantothenate => D-4'-Phosphopantothenate. ATP + Pantothenate <=> ADP + D-4'-Phosphopantothenate (R03018, EC 2.7.1.33). Catalysed by type III pantothenate kinase: HWD60_09665.
Step 2: D-4'-Phosphopantothenate => (R)-4'-Phosphopantothenoyl-L-cysteine. CTP + D-4'-Phosphopantothenate + L-Cysteine <=> CMP + Diphosphate + (R)-4'-Phosphopantothenoyl-L-cysteine (R04231, EC 6.3.2.5). Catalysed by phosphopantothenoylcysteine decarboxylase / phosphopantothenate---cysteine ligase: coaBC (HWD60_13870).
Step 3: (R)-4'-Phosphopantothenoyl-L-cysteine => Pantetheine 4'-phosphate. (R)-4'-Phosphopantothenoyl-L-cysteine <=> Pantetheine 4'-phosphate + CO2 (R03269, EC 4.1.1.36). Catalysed by phosphopantothenoylcysteine decarboxylase / phosphopantothenate---cysteine ligase: coaBC.
Step 4: Pantetheine 4'-phosphate <=> Dephospho-CoA. ATP + Pantetheine 4'-phosphate <=> Diphosphate + Dephospho-CoA (R03035, EC 2.7.7.3). Catalysed by pantetheine-phosphate adenylyltransferase: coaD (HWD60_00770).
Step 5: Dephospho-CoA => CoA. ATP + Dephospho-CoA <=> ADP + CoA (R00130, EC 2.7.1.24). Catalysed by dephospho-CoA kinase: coaE (HWD60_17920).

[Further reactions]
- CoA + Apo-[acyl-carrier protein] => Acyl-carrier protein + Adenosine 3',5'-bisphosphate. CoA + Apo-[acyl-carrier protein] <=> Adenosine 3',5'-bisphosphate + Acyl-carrier protein (R01625, EC 2.7.8.-). Catalysed by 4'-phosphopantetheinyl transferase: HWD60_02125.
- Pyruvate => (S)-2-Acetolactate. (S)-2-Acetolactate + CO2 <=> 2 Pyruvate (R00226, EC 2.2.1.6). Catalysed by acetolactate synthase I/II/III large subunit: alsS (HWD60_09335), HWD60_17295; acetolactate synthase I/III small subunit: ilvN (HWD60_17300).
- (S)-2-Acetolactate => (R)-2,3-Dihydroxy-3-methylbutanoate. (R)-2,3-Dihydroxy-3-methylbutanoate + NADP+ <=> (S)-2-Acetolactate + NADPH + H+ (R04439, EC 1.1.1.86). Catalysed by ketol-acid reductoisomerase: ilvC (HWD60_17305).
- (R)-2,3-Dihydroxy-3-methylbutanoate => 3-Methyl-2-oxobutanoic acid. (R)-2,3-Dihydroxy-3-methylbutanoate <=> 3-Methyl-2-oxobutanoic acid + H2O (R04441, EC 4.2.1.9). Catalysed by dihydroxy-acid dehydratase: ilvD (HWD60_14710).
- Pantetheine => Pantetheine 4'-phosphate. ATP + Pantetheine <=> ADP + Pantetheine 4'-phosphate (R02971, EC 2.7.1.33). Catalysed by type III pantothenate kinase: HWD60_09665.
- N-((R)-Pantothenoyl)-L-cysteine => (R)-4'-Phosphopantothenoyl-L-cysteine. ATP + N-((R)-Pantothenoyl)-L-cysteine <=> ADP + (R)-4'-Phosphopantothenoyl-L-cysteine (R04391, EC 2.7.1.33). Catalysed by type III pantothenate kinase: HWD60_09665.

[Modules complete in this genome]
- Valine/isoleucine biosynthesis, pyruvate => valine / 2-oxobutanoate => isoleucine (M00019)
- Pantothenate biosynthesis, valine/L-aspartate => pantothenate (M00119)
- Coenzyme A biosynthesis, pantothenate => CoA (M00120)
